One subsystem of 1031753.3 (emmamglass/ProbioticsAndWomensHealth), a genome-scale metabolic model of Campylobacter lanienae NCTC 13004: 5 reactions and 1 gene.
The model file names no subsystems; reactions are grouped by the subsystem or pathway that their identifiers have in BiGG, VMH, KEGG or MetaCyc, so a group may be only a fragment of its pathway.
Gene identifiers with a prefix, such as xba:C7S18_18470, appear to be sequence matches in KEGG and can belong to other species.

1. 4-carboxymethylenebut-2-en-4-olide lactonohydrolase, EC 3.1.1.45
   trans-4-Carboxymethylenebut-2-en-4-olide + H2O ⇌ Maleylacetate + H+  (cytosol)
   Genes: xba:C7S18_18470

2. 4-Carboxymethylenebut-2-en-4-olide lactonohydrolase, EC 3.1.1.45
   4-Carboxymethylenebut-2-en-4-olide + H2O ⇌ H+ + Maleylacetate  (cytosol)
   Genes: xba:C7S18_18470

3. 4-carboxymethylenebut-2-en-4-olide lactonohydrolase, EC 3.1.1.45
   2,5-Dichloro-carboxymethylenebut-2-en-4-olide + H2O → 2,5-Dichloro-4-oxohex-2-enedioate + H+  (cytosol)
   Genes: xba:C7S18_18470

4. 2,3,5-trichlorodienelactone lactonohydrolase, EC 3.1.1.45
   2,3,5-Trichlorodienelactone + H2O → 2,3,5-Trichloromaleylacetate + H+  (cytosol)
   Genes: xba:C7S18_18470

5. Protoanemonin lactonohydrolase, EC 3.1.1.45
   Protoanemonin + H2O ⇌ cis-Acetylacrylate + H+  (cytosol)
   Genes: xba:C7S18_18470

Subsystem: Chlorocyclohexane and chlorobenzene degradation